UMP biosynthesis via salvage pathway in Caviibacterium pharyngocola

Class: Pyrimidine metabolism. Proteins placed by automatic annotation (unreviewed entries).

Sub-pathway: UMP from uridine
Step 1 of 1: uridine/cytidine kinase (EC 2.7.1.48). Genes: udk (CVP04_00175, A0A2M8RZ52)
  uridine + ATP = UMP + ADP + H(+) [RHEA:16825]
  cytidine + ATP = CMP + ADP + H(+) [RHEA:24674]

Sub-pathway: uracil from uridine (phosphorylase route)
Step 1 of 1: uridine phosphorylase (EC 2.4.2.3); pyrimidine-nucleoside phosphorylase (EC 2.4.2.2). Genes: CVP04_09520 (A0A2M8RTX0)
  uridine + phosphate = alpha-D-ribose 1-phosphate + uracil [RHEA:24388]

Sub-pathway: UMP from uracil
Step 1 of 1: uracil phosphoribosyltransferase (EC 2.4.2.9). Genes: upp (CVP04_05775, A0A2M8RVG6)
  UMP + diphosphate = 5-phospho-alpha-D-ribose 1-diphosphate + uracil [RHEA:13017]
